A KEGG organism pathway
Organism: Parvimonas parva (Prokaryotes > Bacteria > other Bacillota > Parvimonas)
Projected from a reference pathway through KEGG orthologs, so not all of it need apply to this organism.
Only part of this genome's gene assignments is listed here.

Reactions:
Enzyme N6-(dihydrolipoyl)lysine => Enzyme N6-(lipoyl)lysine. Enzyme N6-(dihydrolipoyl)lysine + NAD+ <=> Enzyme N6-(lipoyl)lysine + NADH + H+ (R07618, EC 1.8.1.4). Catalysed by dihydrolipoyl dehydrogenase: lpdA_1 (GAI15033_03940), lpdA_2 (GAI15033_04680).

This pathway is Lysine degradation - Parvimonas parva.
KEGG pathway ppag00310
Class: Metabolism > Amino acid metabolism
